Arginine biosynthesis in Mageeibacillus indolicus UPII9-5

Genome GCF_000025225.2 (Clostridia); 2 of 12 orthologous groups present.

- ArgE, Acetylornithine deacetylase (COG0624; EC 3.5.1.16): HMPREF0868_RS03245 (WP_012993273.1, 439 aa)
- ArgF, Ornithine carbamoyltransferase (COG0078; EC 2.1.3.3): HMPREF0868_RS06435 (WP_012993921.1, 330 aa)
Not found in this genome: ArgA (COG1246), ArgJ (COG1364), ArgB (COG0548), ArgC (COG0002), ArgD (COG0160), ArgD (COG4992), CarA (COG0505), CarB (COG0458), ArgG (COG0137), ArgH (COG0165)
